Glycolysis / Gluconeogenesis - Streptomyces scabiei
KEGG pathway scb00010
Organism: Streptomyces scabiei (Prokaryotes > Bacteria > Actinomycetota > Streptomyces)
Genes are placed on KEGG's reference pathway by orthology. The organism may not use every step.
Class: Metabolism > Carbohydrate metabolism

Glycolysis is the process of converting glucose into pyruvate and generating small amounts of ATP (energy) and NADH (reducing power). It is a central pathway that produces important precursor metabolites: six-carbon compounds of glucose-6P and fructose-6P and three-carbon compounds of glycerone-P, glyceraldehyde-3P, glycerate-3P, phosphoenolpyruvate, and pyruvate. Acetyl-CoA, another important precursor metabolite, is produced by oxidative decarboxylation of pyruvate. When the enzyme genes of this pathway are examined in completely sequenced genomes, the reaction steps of three-carbon compounds from glycerone-P to pyruvate form a conserved core module, which is found in almost all organisms and which sometimes contains operon structures in bacterial genomes. Gluconeogenesis is a synthesis pathway of glucose from noncarbohydrate precursors. It is essentially a reversal of glycolysis with minor variations of alternative paths.

Glycolysis (Embden-Meyerhof pathway), glucose => pyruvate (module M00001, complete in this genome)
1. alpha-D-Glucose => alpha-D-Glucose 6-phosphate. ATP + alpha-D-Glucose <=> ADP + alpha-D-Glucose 6-phosphate (R01786, EC 2.7.1.2). Catalysed by glucokinase: glkA (SCAB_67551), SCAB_18211, SCAB_50341, SCAB_82741. Alternatively: Polyphosphate + alpha-D-Glucose <=> Polyphosphate + alpha-D-Glucose 6-phosphate (R02189, EC 2.7.1.63). Catalysed by polyphosphate glucokinase: ppgK (SCAB_33461).
2. alpha-D-Glucose 6-phosphate <=> D-Fructose 6-phosphate (R13199, EC 5.3.1.9). Catalysed by glucose-6-phosphate isomerase: pgi2 (SCAB_69751).
3. D-Fructose 6-phosphate => D-Fructose 1,6-bisphosphate. ATP + D-Fructose 6-phosphate <=> ADP + D-Fructose 1,6-bisphosphate (R00756, EC 2.7.1.11). Catalysed by ATP-dependent phosphofructokinase / diphosphate-dependent phosphofructokinase: pfkA3 (SCAB_78581), pfkA1 (SCAB_67621), pfkA2 (SCAB_28201).
4. D-Fructose 1,6-bisphosphate <=> Glycerone phosphate + D-Glyceraldehyde 3-phosphate (R01068, EC 4.1.2.13). Catalysed by fructose-bisphosphate aldolase, class II: fba (SCAB_42161), agaY (SCAB_82891).
5. Glycerone phosphate <=> D-Glyceraldehyde 3-phosphate. D-Glyceraldehyde 3-phosphate <=> Glycerone phosphate (R01015, EC 5.3.1.1). Catalysed by triosephosphate isomerase (TIM): tpiA (SCAB_69721).
6. D-Glyceraldehyde 3-phosphate <=> 3-Phospho-D-glyceroyl phosphate. D-Glyceraldehyde 3-phosphate + Orthophosphate + NAD+ <=> 3-Phospho-D-glyceroyl phosphate + NADH + H+ (R01061, EC 1.2.1.12). Catalysed by glyceraldehyde 3-phosphate dehydrogenase (phosphorylating): gap (SCAB_69701), SCAB_83281, gap (SCAB_4751), SCAB_10521.
7. 3-Phospho-D-glyceroyl phosphate <=> 3-Phospho-D-glycerate. ATP + 3-Phospho-D-glycerate <=> ADP + 3-Phospho-D-glyceroyl phosphate (R01512, EC 2.7.2.3). Catalysed by phosphoglycerate kinase: pgk (SCAB_69711).
8. 3-Phospho-D-glycerate <=> 2-Phospho-D-glycerate. 2-Phospho-D-glycerate <=> 3-Phospho-D-glycerate (R01518, EC 5.4.2.11). Catalysed by 2,3-bisphosphoglycerate-dependent phosphoglycerate mutase: gpmA (SCAB_49941); 2,3-bisphosphoglycerate-dependent phosphoglycerate mutase: SCAB_53341.
9. 2-Phospho-D-glycerate <=> Phosphoenolpyruvate. 2-Phospho-D-glycerate <=> Phosphoenolpyruvate + H2O (R00658, EC 4.2.1.11). Catalysed by enolase 1/2/3: eno (SCAB_54441).
10. Phosphoenolpyruvate => Pyruvate. ATP + Pyruvate <=> ADP + Phosphoenolpyruvate (R00200, EC 2.7.1.40). Catalysed by pyruvate kinase: pyk1 (SCAB_68861), pyk2 (SCAB_28241).

Gluconeogenesis, oxaloacetate => fructose-6P (module M00003, complete in this genome)
1. Oxaloacetate => Phosphoenolpyruvate. GTP + Oxaloacetate <=> GDP + Phosphoenolpyruvate + CO2 (R00431, EC 4.1.1.32). Catalysed by phosphoenolpyruvate carboxykinase (GTP): SCAB_34111. Alternatively: ITP + Oxaloacetate <=> IDP + Phosphoenolpyruvate + CO2 (R00726, EC 4.1.1.32). Catalysed by phosphoenolpyruvate carboxykinase (GTP): SCAB_34111.
2. Phosphoenolpyruvate <=> 2-Phospho-D-glycerate. Reaction R00658 (eno), as in step 9 of module M00001.
3. 2-Phospho-D-glycerate <=> 3-Phospho-D-glycerate. Reaction R01518 (gpmA, SCAB_53341), as in step 8 of module M00001.
4. 3-Phospho-D-glycerate <=> 3-Phospho-D-glyceroyl phosphate. Reaction R01512 (pgk), as in step 7 of module M00001.
5. 3-Phospho-D-glyceroyl phosphate <=> D-Glyceraldehyde 3-phosphate. Reaction R01061 (gap, SCAB_83281, SCAB_10521), as in step 6 of module M00001.
6. D-Glyceraldehyde 3-phosphate <=> Glycerone phosphate. Reaction R01015 (tpiA), as in step 5 of module M00001.
7. Glycerone phosphate + D-Glyceraldehyde 3-phosphate <=> D-Fructose 1,6-bisphosphate. Reaction R01068 (fba, agaY), as in step 4 of module M00001.
8. D-Fructose 1,6-bisphosphate => D-Fructose 6-phosphate. D-Fructose 1,6-bisphosphate + H2O <=> D-Fructose 6-phosphate + Orthophosphate (R00762, EC 3.1.3.11). Catalysed by fructose-1,6-bisphosphatase II: SCAB_33521.

Pyruvate oxidation, pyruvate => acetyl-CoA (module M00307, complete in this genome)
1. Pyruvate + Thiamin diphosphate => 2-(alpha-Hydroxyethyl)thiamine diphosphate. Pyruvate + Thiamin diphosphate <=> 2-(alpha-Hydroxyethyl)thiamine diphosphate + CO2 (R00014, EC 1.2.4.1). Catalysed by pyruvate dehydrogenase E1 component: SCAB_67031, SCAB_64301.
2. 2-(alpha-Hydroxyethyl)thiamine diphosphate + Enzyme N6-(lipoyl)lysine <=> [Dihydrolipoyllysine-residue acetyltransferase] S-acetyldihydrolipoyllysine + Thiamin diphosphate (R03270, EC 1.2.4.1). Catalysed by pyruvate dehydrogenase E1 component: SCAB_67031, SCAB_64301.
3. [Dihydrolipoyllysine-residue acetyltransferase] S-acetyldihydrolipoyllysine <=> Acetyl-CoA + Enzyme N6-(dihydrolipoyl)lysine. Acetyl-CoA + Enzyme N6-(dihydrolipoyl)lysine <=> CoA + [Dihydrolipoyllysine-residue acetyltransferase] S-acetyldihydrolipoyllysine (R02569, EC 2.3.1.12). Catalysed by pyruvate dehydrogenase E2 component (dihydrolipoyllysine-residue acetyltransferase): SCAB_67051.
- Alternative to steps 1-3: Pyruvate => Acetyl-CoA. Pyruvate + CoA + NAD+ <=> Acetyl-CoA + CO2 + NADH + H+ (R00209, EC 1.2.1.104). Catalysed by pyruvate dehydrogenase E1 component: SCAB_67031, SCAB_64301; dihydrolipoyl dehydrogenase: SCAB_67061; pyruvate dehydrogenase E2 component (dihydrolipoyllysine-residue acetyltransferase): SCAB_67051. Alternatively: 2 Reduced ferredoxin + Acetyl-CoA + CO2 + 2 H+ <=> 2 Oxidized ferredoxin + Pyruvate + CoA (R01196, EC 1.2.7.11). Catalysed by 2-oxoglutarate/2-oxoacid ferredoxin oxidoreductase subunit alpha: SCAB_37561, SCAB_63061; 2-oxoglutarate/2-oxoacid ferredoxin oxidoreductase subunit beta: SCAB_37571, SCAB_63051.
4. Enzyme N6-(dihydrolipoyl)lysine <=> Enzyme N6-(lipoyl)lysine. Enzyme N6-(dihydrolipoyl)lysine + NAD+ <=> Enzyme N6-(lipoyl)lysine + NADH + H+ (R07618, EC 1.8.1.4). Catalysed by dihydrolipoyl dehydrogenase: SCAB_67061.

Further reactions
- alpha-D-Glucose <=> beta-D-Glucose (R01602, EC 5.1.3.3). Catalysed by aldose 1-epimerase: SCAB_63861, SCAB_42181.
- beta-D-Glucose => beta-D-Glucose 6-phosphate. ATP + beta-D-Glucose <=> ADP + beta-D-Glucose 6-phosphate (R01600, EC 2.7.1.2). Catalysed by glucokinase: glkA, SCAB_18211, SCAB_50341, SCAB_82741.
- beta-D-Glucose => beta-D-Glucose 6-phosphate. Polyphosphate + beta-D-Glucose <=> Polyphosphate + beta-D-Glucose 6-phosphate (R02187, EC 2.7.1.63). Catalysed by polyphosphate glucokinase: ppgK.
- alpha-D-Glucose 6-phosphate <=> beta-D-Glucose 6-phosphate (R02739, EC 5.3.1.9). Catalysed by glucose-6-phosphate isomerase: pgi2.
- alpha-D-Glucose 6-phosphate <=> beta-D-Fructose 6-phosphate (R02740, EC 5.3.1.9). Catalysed by glucose-6-phosphate isomerase: pgi2.
- D-Fructose 6-phosphate <=> D-Fructose 1,6-bisphosphate. Diphosphate + D-Fructose 6-phosphate <=> Orthophosphate + D-Fructose 1,6-bisphosphate (R00764, EC 2.7.1.90). Catalysed by ATP-dependent phosphofructokinase / diphosphate-dependent phosphofructokinase: pfkA3, pfkA1, pfkA2.
- Pyruvate <=> Phosphoenolpyruvate. ATP + Pyruvate + Orthophosphate <=> AMP + Phosphoenolpyruvate + Diphosphate (R00206, EC 2.7.9.1). Catalysed by pyruvate, orthophosphate dikinase: SCAB_10641, SCAB_62141.
- Acetyl-CoA => Acetate. ATP + Acetate + CoA <=> ADP + Acetyl-CoA + Orthophosphate (R00229, EC 6.2.1.13). Catalysed by acetate---CoA ligase (ADP-forming): SCAB_51681.
- Acetate => Acetyl-CoA. ATP + Acetate + CoA <=> AMP + Diphosphate + Acetyl-CoA (R00235, EC 6.2.1.1). Catalysed by acetyl-CoA synthetase: SCAB_41241, SCAB_18631.
- Acetaldehyde <=> Acetate. Acetaldehyde + NAD+ + H2O <=> Acetate + NADH + H+ (R00710, EC 1.2.1.3). Catalysed by aldehyde dehydrogenase (NAD+): SCAB_39931, SCAB_72631, SCAB_34751, SCAB_65401, SCAB_81101.
- Acetaldehyde <=> Acetate. Acetaldehyde + NADP+ + H2O <=> Acetate + NADPH + H+ (R00711, EC 1.2.1.-). Catalysed by aldehyde dehydrogenase: thcA (SCAB_79811).
- Ethanol <=> Acetaldehyde. Ethanol + NADP+ <=> Acetaldehyde + NADPH + H+ (R00746, EC 1.1.1.2). Catalysed by alcohol dehydrogenase (NADP+): SCAB_34421.
- Ethanol <=> Acetaldehyde. Ethanol + NAD+ <=> Acetaldehyde + NADH + H+ (R00754, EC 1.1.1.1). Catalysed by S-(hydroxymethyl)glutathione dehydrogenase / alcohol dehydrogenase: SCAB_65591, SCAB_72641, SCAB_13971; alcohol dehydrogenase, propanol-preferring: SCAB_10681.
- D-Glucose 1-phosphate <=> alpha-D-Glucose 6-phosphate (R00959, EC 5.4.2.2). Catalysed by phosphoglucomutase: pgm (SCAB_6461).
- D-Glucose => alpha-D-Glucose 6-phosphate. Protein N(pi)-phospho-L-histidine + D-Glucose <=> Protein histidine + alpha-D-Glucose 6-phosphate (R02738, EC 2.7.1.199). Catalysed by sugar PTS system EIIA component: SCAB_76211.
- Salicin => Salicin 6-phosphate. Protein N(pi)-phospho-L-histidine + Salicin <=> Protein histidine + Salicin 6-phosphate (R04394, EC 2.7.1.-). Catalysed by sugar PTS system EIIA component: SCAB_76211.
- Salicin 6-phosphate => beta-D-Glucose 6-phosphate. Salicin 6-phosphate + H2O <=> Salicyl alcohol + beta-D-Glucose 6-phosphate (R05134, EC 3.2.1.86). Catalysed by 6-phospho-beta-glucosidase: SCAB_15491, SCAB_59451.
- Arbutin => Arbutin 6-phosphate. Protein N(pi)-phospho-L-histidine + Arbutin <=> Protein histidine + Arbutin 6-phosphate (R05132, EC 2.7.1.-). Catalysed by sugar PTS system EIIA component: SCAB_76211.
- Arbutin 6-phosphate => beta-D-Glucose 6-phosphate. Arbutin 6-phosphate + H2O <=> Hydroquinone + beta-D-Glucose 6-phosphate (R05133, EC 3.2.1.86). Catalysed by 6-phospho-beta-glucosidase: SCAB_15491, SCAB_59451.

Compounds on the reference map, across all species
Pyruvate; Acetyl-CoA; D-Glucose; Acetate; Oxaloacetate; Thiamin diphosphate; Phosphoenolpyruvate; Acetaldehyde; D-Fructose 6-phosphate; D-Glucose 1-phosphate; Glycerone phosphate; D-Glyceraldehyde 3-phosphate; (S)-Lactate; 3-Phospho-D-glycerate; beta-D-Glucose; 3-Phospho-D-glyceroyl phosphate; alpha-D-Glucose; D-Fructose 1,6-bisphosphate; Ethanol; 2-Phospho-D-glycerate; alpha-D-Glucose 6-phosphate; 2,3-Bisphospho-D-glycerate; beta-D-Glucose 6-phosphate; Salicin; 2-(alpha-Hydroxyethyl)thiamine diphosphate; Arbutin; Arbutin 6-phosphate; Salicin 6-phosphate; Enzyme N6-(lipoyl)lysine; Enzyme N6-(dihydrolipoyl)lysine; [Dihydrolipoyllysine-residue acetyltransferase] S-acetyldihydrolipoyllysine

Modules complete in this genome
- Glycolysis, core module involving three-carbon compounds (M00002)
- Gluconeogenesis, oxaloacetate => fructose-6P (M00003)
- Glycolysis (Embden-Meyerhof pathway), glucose => pyruvate (M00001)
- Pyruvate oxidation, pyruvate => acetyl-CoA (M00307)

Related pathways
- Citrate cycle (TCA cycle); Pentose phosphate pathway; Starch and sucrose metabolism; Pyruvate metabolism; Propanoate metabolism; Carbon fixation by Calvin cycle
